MapMan bin: Amino acid metabolism > biosynthesis > aspartate family > asparagine > L-asparaginase
Species: Lolium perenne
Database: MapMan bin assignment (PLAZA 5.0)
Identifier: 4.1.2.1.2
Parent bin: Amino acid metabolism > biosynthesis > aspartate family > asparagine

Genes assigned to this bin (2):
- V3.Lp_chr2_0G22922
- V3.Lp_chr6_0G3060
